DNA damage response > nucleotide excision repair (NER) > multi-functional TFIIh complex > core module > subunit TFB2
Cenchrus purpureus, MapMan bin assignment (PLAZA 5.0)

Identifier: 14.6.3.2.5
Parent bin: DNA damage response > nucleotide excision repair (NER) > multi-functional TFIIh complex > core module

Genes assigned to this bin (5):
- GWHGAORA019986
- GWHGAORA020665
- GWHGAORA020720
- GWHGAORA050582
- GWHGAORA063642
